One subsystem of KBase model GCF_000970285.1, a genome-scale metabolic model of Methanosarcina horonobensis HB-1 = JCM 15518: 10 reactions and 6 genes.
The model file names no subsystems; reactions are grouped by the subsystem or pathway that their identifiers have in BiGG, VMH, KEGG or MetaCyc, so a group may be only a fragment of its pathway.

reaction | equation | compartment | EC | gene rule | PMID
ATP:pantothenate 4'-phosphotransferase | ATP + PAN <=> ADP + H+ + 4-phosphopantothenate | cytosol | 2.7.1.33 | MSHOH_RS05530 | -
(R)-4'-Phosphopantothenate:L-cysteine ligase | CTP + L-Cysteine + 4-phosphopantothenate => PPi + CMP + 2 H+ + (R)-4'-Phosphopantothenoyl-L-cysteine | cytosol | 6.3.2.5 | coaBC [MSHOH_RS05535] | -
N-[(R)-4'-Phosphopantothenoyl]-L-cysteine carboxy-lyase | H+ + (R)-4'-Phosphopantothenoyl-L-cysteine => CO2 + Phosphopantetheine | cytosol | 4.1.1.36 | coaBC [MSHOH_RS05535] | -
ATP:pantetheine-4'-phosphate adenylyltransferase | ATP + Phosphopantetheine <=> PPi + Dephospho-CoA | cytosol | 2.7.7.3 | MSHOH_RS16515 | -
ATP:dephospho-CoA 3'-phosphotransferase | ATP + Dephospho-CoA => ADP + CoA + H+ | cytosol | 2.7.1.24 | MSHOH_RS00010 | -
[Acyl-carrier-protein] 4'-pantetheine-phosphohydrolase | 2 H+ + Phosphopantetheine + apo-ACP => H2O + ACP | cytosol | 3.1.4.14 | - | -
(R)-4'-Phosphopantothenate:L-cysteine ligase | ATP + L-Cysteine + 4-phosphopantothenate => PPi + AMP + 2 H+ + (R)-4'-Phosphopantothenoyl-L-cysteine | cytosol | 6.3.2.5, 6.3.2.51 | coaBC [MSHOH_RS05535] | -
(R)-Pantoate:NADP+ 2-oxidoreductase | NADP + Pantoate <=> NADPH + H+ + 2-Dehydropantoate | cytosol | 1.1.1.169 | ilvC [MSHOH_RS03990] | -
2,3-Dihydroxy-3-methylbutanoate:NADP+ oxidoreductase (isomerizing) | NADPH + H+ + ALCTT <=> NADP + 2,3-Dihydroxy-isovalerate | cytosol | 1.1.1.86 | ilvC [MSHOH_RS03990] | -
2,3-Dihydroxy-3-methylbutanoate hydro-lyase | 2,3-Dihydroxy-isovalerate => H2O + 3-Methyl-2-oxobutanoate | cytosol | 4.2.1.9 | ilvD [MSHOH_RS06570] | -

Genes: coaBC, ilvD, MSHOH_RS00010, MSHOH_RS16515, MSHOH_RS05530, ilvC

Subsystem: Pantothenate and CoA biosynthesis